Tetrahydrofolate biosynthesis II

Organism: Citrus clementina
Source: Plant Reactome R-CCL-1119523; GO: tetrahydrofolate biosynthetic process (GO:0046654)

Inferred computationally, by protein orthology, from the curated rice pathway; names of forms and residue numbers follow that pathway's proteins.

Parent pathway: Cofactor biosyntheses

Steps, following the curated links (steps without a link are placed after those that make their inputs):

1. dihydroneopterin aldolase
Equation: dihydroneopterin -> glycolaldehyde + 6-hydroxymethyl-dihydropterin
Location: cytosol
Catalyst: LOC18038095, dihydroneopterin aldolase activity (EC 4.1.2.25)
Where:
  dihydroneopterin = 7,8-dihydroneopterin
Leads to: step 2

2. 2-amino-4-hydroxy-6-hydroxymethyldihydropteridine pyrophosphokinase
Equation: 6-hydroxymethyl-dihydropterin + ATP -> 2-amino-4-hydroxy-6-hydroxymethyl-7,8-dihydropteridine diphosphate + AMP
Location: cytosol
Catalyst: LOC18043395, 2-amino-4-hydroxy-6-hydroxymethyldihydropteridine diphosphokinase activity (EC 2.7.6.3)
Where:
  2-amino-4-hydroxy-6-hydroxymethyl-7,8-dihydropteridine diphosphate = (2-amino-4-hydroxy-7,8-dihydropteridin-6-yl)methyl trihydrogen diphosphate
Leads to: step 3

3. Dihydropteroate synthase
Equation: ABENZ + 2-amino-4-hydroxy-6-hydroxymethyl-7,8-dihydropteridine diphosphate -> 7,8-dihydropteroate + PPi
Location: cytosol
Catalyst: dihydropteroate synthase, dihydropteroate synthase activity (EC 2.5.1.15)
Where:
  ABENZ = 4-aminobenzoic acid
  7,8-dihydropteroate = 7,8-dihydropteroic acid
  dihydropteroate synthase = any of LOC18043395, Homologues of vacuolar protein-sorting protein bro1 (LOC_OS10G35250.1)
  Homologues of vacuolar protein-sorting protein bro1 (LOC_OS10G35250.1) = any of LOC18053459, CICLE_v100142872mg

4. dihydrofolate reductase
Equation: DHF + NADPH + H+ -> NADP+ + THF
Location: cytosol
Catalyst: CICLE_v10002350mg, dihydrofolate reductase activity (EC 1.5.1.3)
Where:
  DHF = dihydrofolate(2-)
  THF = (6S)-5,6,7,8-tetrahydrofolate(2-)
Leads to: step 6, step 5
Leads on, in another pathway, to: Glycine hydroxymethyltransferase (in Glycine biosynthesis I); Glycine hydroxymethyltransferase II (in Folate polyglutamylation I)

5. tetrahydrofolate synthase
Equation: ATP + L-Glu + THF -> ADP + Pi + THF-L-glutamate
Location: cytosol
Catalyst: tetrahydrofolate synthase, tetrahydrofolylpolyglutamate synthase activity (EC 6.3.2.17)
Where:
  L-Glu = L-glutamate(1-)
  THF-L-glutamate = 5,6,7,8-tetrahydrofolyl-L-glutamic acid
  tetrahydrofolate synthase = any of LOC18044741, LOC18048651

6. folylpolyglutamate synthetase
Equation: ATP + a tetrahydrofolate polyglutamate + L-Glu -> ADP + Pi + a tetrahydrofolate polyglutamate
Location: cytosol
Catalyst: tetrahydrofolate synthase, tetrahydrofolylpolyglutamate synthase activity (EC 6.3.2.17)
Follows, from another pathway: Glycine hydroxymethyltransferase (in Glycine biosynthesis I)

7. an N10-formyl-tetrahydrofolate+ADP+phosphate->a tetrahydrofolate polyglutamate+ATP+formate
Equation: an N10-formyl-tetrahydrofolate + ADP + Pi -> a tetrahydrofolate polyglutamate + ATP + HCOOH
Location: cytosol
Catalyst: Homologues of formate--tetrahydrofolate ligase (LOC_OS09G27420.1)
Where:
  HCOOH = formate
  Homologues of formate--tetrahydrofolate ligase (LOC_OS09G27420.1) = any of LOC18052495, CICLE_v10014598mg

Genes (9): CICLE_v10002350mg, CICLE_v100142872mg, CICLE_v10014598mg, LOC18038095, LOC18043395, LOC18044741, LOC18048651, LOC18052495, LOC18053459